Organism: Manihot esculenta
Source: CassavaCyc table of unknown date (computationally predicted pathway/genome database)

Reaction steps:
1. H2O + L-arginine => urea + L-ornithine (EC 3.5.3.1)
   enzyme: arginase, encoded by Manes.01G267300, Manes.05G047100
2. L-ornithine + 2-oxoglutarate => L-glutamate + L-glutamate 5-semialdehyde (EC 2.6.1.13)
   enzyme: ornithine aminotransferase, encoded by Manes.17G072300, Manes.15G123600
3. L-glutamate 5-semialdehyde <=> H+ + H2O + (S)-1-pyrroline-5-carboxylate (spontaneous)
4. (S)-1-pyrroline-5-carboxylate + NAD(P)H + 2 H+ => L-proline + NAD(P)+ (EC 1.5.1.2)
   enzyme: pyrroline-5-carboxylate reductase, encoded by Manes.09G008000, Manes.09G008100

Genes (6): Manes.01G267300, Manes.05G047100, Manes.17G072300, Manes.15G123600, Manes.09G008000, Manes.09G008100

Pathway name: L-arginine degradation VI (arginase 2 pathway)

Identifier: ARG-PRO-PWY
Pathway class: L-arginine Degradation
Linked pathways: L-proline -> L-proline degradation
Evidence in the reference record: computational

Summary (from the reference record of this pathway):
In AraCyc: The existence of this pathway in Arabidopsis is supported by literature evidence. Arabidopsis enzymes were found for each step of this pathway, suggesting its existence in this organism. However the pathway as it is presented remains to be confirmed. The computational assignment of enzymes and genes to the pathway remains to be validated. In the meantime, more information on curated enzymes from other species can be obtained by clicking on the pathway unification link to MetaCyc (see below).
